Carbohydrate-active enzymes of one genome, by CAZy family (locus or protein name [GenBank protein]).
Glycoside Hydrolases (GH) in 49 proteins; GlycosylTransferases (GT) in 26 proteins; Polysaccharide Lyases (PL) in 2 proteins; Carbohydrate Esterases (CE) in 4 proteins; Auxiliary Activitys (AA) in 1 proteins; Carbohydrate-Binding Modules (CBM) in 8 proteins

GH1 (8): IGM07_000237 [XUC96399.1]; IGM07_000763 [XUC96922.1]; IGM07_001249 [XUC97389.1]; IGM07_001923 [XUC98061.1]; IGM07_000981 [XUC97124.1]; IGM07_002236 [XUC98368.1]; IGM07_000238 [XUC96400.1]; IGM07_000257 [XUC96419.1]
GH2 (1): IGM07_002023 [XUC98161.1]
GH3 (1): IGM07_000976 [XUC97119.1]
GH4 (1): IGM07_001139 [XUC97279.1]
GH13 (3): IGM07_001078 [XUC97218.1]; IGM07_001245 [XUC97385.1]; IGM07_001079 [XUC97219.1]
GH18 (2): IGM07_000273 [XUC96435.1]; IGM07_002117 [XUC98254.1]
GH18+GH20 (1): IGM07_000104 [XUC96295.1]
GH23 (1): IGM07_001170 [XUC97310.1]
GH25 (1): IGM07_001664 [XUC97803.1]
GH31+CBM32 (1): IGM07_001456 [XUC97596.1]
GH32 (1): IGM07_001246 [XUC97386.1]
GH35 (2): IGM07_001439 [XUC97579.1]; IGM07_000564 [XUC96724.1]
GH38 (1): IGM07_001344 [XUC97484.1]
GH63 (1): IGM07_000062 [XUC96253.1]
GH65 (2): IGM07_002374 [XUC98506.1]; IGM07_000699 [XUC96859.1]
GH73 (4): IGM07_000191 [XUC96382.1]; IGM07_001748 [XUC97887.1]; IGM07_001455 [XUC97595.1]; IGM07_001950 [XUC98088.1]
GH73+CBM50 (1): IGM07_001230 [XUC97370.1]
GH73+CBM50+CBM50+CBM50+CBM50+CBM50+CBM50 (1): IGM07_000552 [XUC96712.1]
GH88 (2): IGM07_000563 [XUC96723.1]; IGM07_001720 [XUC97859.1]
GH92 (1): IGM07_001702 [XUC97841.1]
GH94 (1): IGM07_000977 [XUC97120.1]
GH101 (1): IGM07_001434 [XUC97574.1]
GH105 (1): IGM07_000332 [XUC96494.1]
GH125 (1): IGM07_001345 [XUC97485.1]
GH126 (1): IGM07_000628 [XUC96788.1]
GH136 (1): IGM07_001714 [XUC97853.1]
GH154 (2): IGM07_001721 [XUC97860.1]; IGM07_000561 [XUC96721.1]
GH170 (3): IGM07_001184 [XUC97324.1]; IGM07_000586 [XUC96746.1]; IGM07_001809 [XUC97948.1]
GT2 (10): IGM07_001683 [XUC97822.1]; IGM07_000631 [XUC96791.1]; IGM07_001860 [XUC97999.1]; IGM07_001666 [XUC97805.1]; IGM07_002162 [XUC98294.1]; IGM07_001661 [XUC97800.1]; IGM07_001671 [XUC97810.1]; IGM07_001681 [XUC97820.1]; IGM07_001836 [XUC97975.1]; IGM07_001676 [XUC97815.1]
GT2+GT2 (2): IGM07_001859 [XUC97998.1]; IGM07_001670 [XUC97809.1]
GT4 (2): IGM07_002142 [XUC98279.1]; IGM07_002143 [XUC98280.1]
GT8 (2): IGM07_001445 [XUC97585.1]; IGM07_001444 [XUC97584.1]
GT26 (1): IGM07_000914 [XUC97057.1]
GT28 (1): IGM07_000736 [XUC96895.1]
GT51 (3): IGM07_000890 [XUC97033.1]; IGM07_000437 [XUC96598.1]; IGM07_001376 [XUC97516.1]
GT119 (4): IGM07_001829 [XUC97968.1]; IGM07_001036 [XUC97179.1]; IGM07_001869 [XUC98008.1]; IGM07_001035 [XUC97178.1]
GTnc (1): IGM07_001682 [XUC97821.1]
PL8 (1): IGM07_000569 [XUC96729.1]
CE4 (1): IGM07_001488 [XUC97628.1]
CE7 (1): IGM07_000974 [XUC97117.1]
CE9 (2): IGM07_001054 [XUC97196.1]; IGM07_002268 [XUC98400.1]
AA10 (1): IGM07_000274 [XUC96436.1]
CBM32+PL8 (1): IGM07_002257 [XUC98389.1]
CBM34+GH13 (1): IGM07_001077 [XUC97217.1]
CBM50 (3): IGM07_001195 [XUC97335.1]; IGM07_000345 [XUC96507.1]; IGM07_001855 [XUC97994.1]

Together, these records describe Enterococcus sp. AZ190.